# ABC transporters - Mycobacterium lacus
KEGG pathway mlj02010
Organism: Mycobacterium lacus (Prokaryotes > Bacteria > Actinomycetota > Mycobacterium)
The steps and any description are KEGG's general ones. This genome's genes are matched to them by orthology.
Class: Environmental Information Processing > Membrane transport

The ATP-binding cassette (ABC) transporters form one of the largest known protein families, and are widespread in bacteria, archaea, and eukaryotes. They couple ATP hydrolysis to active transport of a wide variety of substrates such as ions, sugars, lipids, sterols, peptides, proteins, and drugs. The structure of a prokaryotic ABC transporter usually consists of three components; typically two integral membrane proteins each having six transmembrane segments, two peripheral proteins that bind and hydrolyze ATP, and a periplasmic (or lipoprotein) substrate-binding protein. Many of the genes for the three components form operons as in fact observed in many bacterial and archaeal genomes. On the other hand, in a typical eukaryotic ABC transporter, the membrane spanning protein and the ATP-binding protein are fused, forming a multi-domain protein with the membrane-spanning domain (MSD) and the nucleotide-binding domain (NBD).

[Interactions and regulation (reference wiring, genes placed by orthology)]
* Sulfate/Thiosulfate is linked to the complex of cysA + cysW + cysT (relation type not given).
* Orthophosphate is linked to the complex of pstB1 + pstA/pstA1 + pstC/pstC2 + pstS3_1 group (pstS3_1, pstS3_2, pstS2_1, pstS2_2) (relation type not given).
* Lipopolysaccharide is linked to the complex of MLAC_44510 [wzt] + rfbD (relation type not given).
* Molybdate is linked to the complex of modC + modB + modA (relation type not given).
* Ciprofloxacin/Norfloxacin/Moxifloxacin is linked to the complex of MLAC_05470 [fluoroquinolone transport system ATP-binding protein] + MLAC_05460 [fluoroquinolone transport system permease protein] + MLAC_05450 [fluoroquinolone transport system permease protein] (relation type not given).
* Maltose/Maltodextrin is linked to sugC/MLAC_20130 [msmX] (relation type not given).
* Betaine/Choline/L-Proline is linked to the complex of proV_2 + proW/proZ + proX (relation type not given).
* Galactose oligosaccharide/Cyclomaltodextrin/Maltodextrin is linked to sugC/MLAC_20130 [msmX] (relation type not given).
* L-Valine/L-Leucine/L-Isoleucine is linked to MLAC_07270 [livK] (relation type not given).
* Melibiose/Raffinose/Isomaltotriose is linked to sugC/MLAC_20130 [msmX] (relation type not given).
* Mannitol/D-Sorbitol is linked to sugC/MLAC_20130 [msmX] (relation type not given).
* Sucrose/Maltose/alpha,alpha-Trehalose is linked to sugC/MLAC_20130 [msmX] (relation type not given).
* Oligopeptide is linked to the complex of dppD + dppC + dppB + dppA (relation type not given).
* alpha,alpha-Trehalose/Maltose is linked to the complex of sugB + sugA + lpqY (relation type not given).
* Glutathione is linked to the complex of MLAC_09310 [gsiA] + MLAC_09320 [gsiD] + MLAC_09330 [gsiC] + MLAC_09300 [gsiB] (relation type not given).
* Cellobiose is linked to sugC/MLAC_20130 [msmX] (relation type not given).
* alpha-1,5-L-Arabinobiose/alpha-1,5-L-Arabinotriose/alpha-1,5-L-Arabinotetraose is linked to sugC/MLAC_20130 [msmX] (relation type not given).
* Chitobiose is linked to sugC/MLAC_20130 [msmX] (relation type not given).
* Phospholipid is linked to the complex of mkl + yrbE4A group (yrbE4A, yrbE4B, yrbE1A_1, yrbE1B_1, yrbE3A, yrbE3B, yrbE1B_2, yrbE1A_2, MLAC_03150 [mlaE], MLAC_03160 [mlaE], MLAC_47290 [mlaE], MLAC_47300 [mlaE]) + mce4A group (mce4A, mce4B, mce4C, mce4D, lprN, mce4F, mce2A, mce1A_1, mce1B_1, mce1C_1, mce1D_1, lprK_1, mce1F_1, mce3A, mce3B, mce3C, mce3D, lprM, mce3F, mce1F_2, lprK_2, mce1D_2, mce1C_2, mce1B_2, mce1A_2, MLAC_03170 [mlaD], MLAC_03180 [mlaD], MLAC_03190 [mlaD], MLAC_03200 [mlaD], MLAC_03210 [mlaD], MLAC_03220 [mlaD], MLAC_47310 [mlaD], MLAC_47320 [mlaD], MLAC_47330 [mlaD], MLAC_47340 [mlaD], MLAC_47350 [mlaD], MLAC_47360 [mlaD]) (relation type not given).
* D-Glucose/D-Mannose is linked to sugC/MLAC_20130 [msmX] (relation type not given).
* Biotin is linked to MLAC_23900 [ecfT] (relation type not given).
* sn-Glycerol 3-phosphate is linked to the complex of ugpC + ugpE + ugpA + ugpB (relation type not given).

[Genes]
* subI (MLAC_24760): sulfate ABC transporter substrate-binding protein [K23163]
* cysT (MLAC_24750): sulfate ABC transporter permease subunit CysT [K02046]
* cysW (MLAC_24740): sulfate ABC transporter permease CysW [K02047]
* cysA (MLAC_24730): sulfate/thiosulfate import ATP-binding protein CysA [K02045; EC 7.3.2.3]
* modA (MLAC_17970): molybdate-binding protein [K02020]
* modB (MLAC_17980): molybdenum transport system permease protein ModB [K02018]
* modC (MLAC_17990): molybdenum import ATP-binding protein ModC [K02017; EC 7.3.2.5]
* proX (MLAC_44820): glycine/betaine ABC transporter substrate-binding protein [K05845]
* proW (MLAC_44840): ABC transporter permease [K05846]
* proZ (MLAC_44850): ABC transporter permease [K05846]
* proV_2 (MLAC_44830): proline/glycine betaine ABC transporter ATP-binding protein [K05847; EC 7.6.2.9]
* sugC (MLAC_08630): trehalose import ATP-binding protein SugC [K10112; EC 7.5.2.-]
* MLAC_20130: sugar ABC transporter ATP-binding protein [K10112; EC 7.5.2.-]
* lpqY (MLAC_08600): trehalose-binding lipoprotein LpqY [K10236]
* sugA (MLAC_08610): trehalose ABC transporter permease [K10237]
* sugB (MLAC_08620): trehalose ABC transporter permease [K10238]
* mce4A (MLAC_00380): Mce family protein Mce4A [K02067]
* mce4B (MLAC_00390): Mce family protein Mce4B [K02067]
* mce4C (MLAC_00400): Mce family protein Mce4C [K02067]
* mce4D (MLAC_00410): mammalian cell entry protein [K02067]
* lprN (MLAC_00420): lipoprotein LprN [K02067]
* mce4F (MLAC_00430): Mce family protein Mce4 [K02067]
* mce2A (MLAC_01420): Mce family protein Mce2A [K02067]
* MLAC_03170: virulence factor [K02067]
* MLAC_03180: mammalian cell entry protein [K02067]
* MLAC_03190: mammalian cell entry protein [K02067]
* MLAC_03200: mammalian cell entry protein [K02067]
* MLAC_03210: virulence factor Mce [K02067]
* MLAC_03220: virulence factor Mce [K02067]
* mce1A_1 (MLAC_16240): cell invasion protein [K02067]
* mce1B_1 (MLAC_16250): Mce family protein Mce1B [K02067]
* mce1C_1 (MLAC_16260): Mce family protein Mce1C [K02067]
* mce1D_1 (MLAC_16270): Mce family protein Mce1D [K02067]
* lprK_1 (MLAC_16280): mammalian cell entry protein [K02067]
* mce1F_1 (MLAC_16290): mammalian cell entry protein [K02067]
* mce3A (MLAC_19270): MCE-family protein MCE3A [K02067]
* mce3B (MLAC_19280): Mce family protein Mce3B [K02067]
* mce3C (MLAC_19290): Mce family protein Mce3C [K02067]
* mce3D (MLAC_19300): Mce family protein Mce3D [K02067]
* lprM (MLAC_19310): hypothetical protein [K02067]
* mce3F (MLAC_19320): Mce family protein Mce3F [K02067]
* mce1F_2 (MLAC_40370): mammalian cell entry protein [K02067]
* lprK_2 (MLAC_40380): lipoprotein [K02067]
* mce1D_2 (MLAC_40390): mammalian cell entry protein [K02067]
* mce1C_2 (MLAC_40400): mammalian cell entry protein [K02067]
* mce1B_2 (MLAC_40410): mammalian cell entry protein [K02067]
* mce1A_2 (MLAC_40420): cell invasion protein [K02067]
* MLAC_47310: putative Mce family protein [K02067]
* MLAC_47320: putative Mce family protein [K02067]
* MLAC_47330: putative Mce family protein [K02067]
* MLAC_47340: putative Mce family protein [K02067]
* MLAC_47350: putative Mce family protein [K02067]
* MLAC_47360: putative Mce family protein [K02067]
* yrbE4A (MLAC_00360): ABC transporter permease [K02066]
* yrbE4B (MLAC_00370): ABC transporter permease [K02066]
* MLAC_03150: ABC transporter permease [K02066]
* MLAC_03160: ABC transporter permease [K02066]
* yrbE1A_1 (MLAC_16210): membrane protein [K02066]
* yrbE1B_1 (MLAC_16220): membrane protein [K02066]
* yrbE3A (MLAC_19250): integral membrane protein [K02066]
* yrbE3B (MLAC_19260): integral membrane protein [K02066]
* yrbE1B_2 (MLAC_40440): ABC transporter permease [K02066]
* yrbE1A_2 (MLAC_40450): membrane protein [K02066]
* MLAC_47290: putative YrbE family protein [K02066]
* MLAC_47300: putative YrbE family protein [K02066]
* mkl (MLAC_35190): putative ribonucleotide transport ATP-binding protein mkl [K02065]
* ugpB (MLAC_27500): sn-glycerol-3-phosphate ABC transporter substrate-binding lipoprotein UgpB [K05813]
* ugpA (MLAC_27520): sn-glycerol-3-phosphate ABC transporter permease UgpA [K05814]
* ugpE (MLAC_27510): glycerol-3-phosphate ABC transporter permease [K05815]
* ugpC (MLAC_27490): sugar ABC transporter ATP-binding protein [K05816; EC 7.6.2.10]
* pstS3_1 (MLAC_01820): phosphate-binding protein PstS 3 [K02040]
* pstS3_2 (MLAC_04330): phosphate-binding protein PstS 3 [K02040]
* pstS2_1 (MLAC_04370): phosphate-binding protein PstS [K02040]
* pstS2_2 (MLAC_32620): phosphate-binding protein PstS 3 [K02040]
* pstC (MLAC_01630): phosphate transport system permease protein [K02037]
* pstC2 (MLAC_04340): phosphate transport system permease protein PstC 2 [K02037]
* pstA (MLAC_01640): phosphate transport system permease protein PstA [K02038]
* pstA1 (MLAC_04350): phosphate transport system permease protein PstA [K02038]
* pstB1 (MLAC_01650): phosphate import ATP-binding protein PstB 1 [K02036; EC 7.3.2.1]
* MLAC_07270: hypothetical protein [K01999]
* dppA (MLAC_46350): ABC transporter substrate-binding protein [K15580]
* dppB (MLAC_46360): peptide ABC transporter [K15581]
* dppC (MLAC_46370): peptide ABC transporter permease [K15582]
* dppD (MLAC_46380): peptide ABC transporter ATP-binding protein [K10823, K15583]
* MLAC_09300: hypothetical protein [K13889]
* MLAC_09330: putative peptide transport permease protein [K13890]
* MLAC_09320: putative peptide transport permease protein [K13891]
* MLAC_09310: putative ABC transporter ATP-binding protein [K13892]
* MLAC_23900: hypothetical protein [K16785]
* rfbD (MLAC_44490): sugar ABC transporter permease [K09690]
* MLAC_44510: ABC transporter ATP-binding protein [K09691; EC 7.5.2.14]
* MLAC_05450: fluoroquinolones export permease protein [K16905]
* MLAC_05460: fluoroquinolones export permease Rv2687c/MT2761 [K16906]
* MLAC_05470: fluoroquinolones export ATP-binding protein MT2762 [K16907; EC 7.6.2.-]
* ftsX (MLAC_30590): cell division protein FtsX [K09811]
* ftsE (MLAC_30600): cell division ATP-binding protein FtsE [K09812]
* MLAC_40170: multidrug transporter [K18894]
* MLAC_09070: putative ABC transporter ATP-binding protein [K18887]
* cydC (MLAC_14890): thiol reductant ABC exporter subunit CydC [K16012]
* cydD (MLAC_14900): thiol reductant ABC exporter subunit CydD [K16013]
* bacA (MLAC_17640): vitamin B12 transport ATP-binding protein BacA [K02471]

[Compounds on the reference map, across all species]
Orthophosphate; L-Glutamate; D-Glucose; Heme; Manganese; Glycine; Zinc cation; L-Alanine; L-Lysine; L-Aspartate; Glutathione; Sulfate; L-Arginine; L-Glutamine; L-Serine; Copper; L-Ornithine; L-Phenylalanine; Urea; Nitrite; Sucrose; sn-Glycerol 3-phosphate; D-Fructose; Oligopeptide; Dipeptide; Choline; Glycerol; Biotin; D-Ribose; L-Leucine; Putrescine; L-Histidine; myo-Inositol; N-Acetyl-D-glucosamine; L-Proline; L-Amino acid; D-Mannose; Cobalt ion; D-Xylose; L-Valine; Cellobiose; L-Threonine; Maltose; Adenosine; Lactose; Nitrate; Taurine; Riboflavin; L-Arabinose; HCO3-; Nickel; Inosine; Uridine; Spermidine; Thiosulfate; Deoxyguanosine; D-Galacturonate; Lipopolysaccharide; Thiamine; Xylitol; Guanosine; Mannitol; L-Isoleucine; 5-Aminolevulinate; Pectate; Cytidine; Carnitine; L-Cystine; Raffinose; Erythritol; Deoxyuridine; Deoxyadenosine; Betaine; D-Sorbitol; D-Methionine; Phospholipid; Deoxycytidine; Choline sulfate; Cyclomaltodextrin; alpha,alpha-Trehalose; Orthophosphoric monoester; Hydroxyproline; Inositol 1-phosphate; 4-Trimethylammoniobutanoate; 4-Amino-5-hydroxymethyl-2-methylpyrimidine; Sodium cation; Cyanate; D-Allose; Phthalate; Xylobiose; Bacitracin; Chitobiose; Nopaline; D-Rhamnose; Xanthosine; Lipoprotein; Maltotriose; Maltodextrin; Oleandomycin; Isomaltotriose; Digalacturonate; 2-Aminoethylphosphonate; Galactose oligosaccharide; Methyl beta-D-galactoside; (E)-4-(Trimethylammonio)but-2-enoate; Octopine; Ciprofloxacin; Melibiose; Deoxyinosine; Vitamin B12; Fe(III)hydroxamate; Fe(III)dicitrate; Fe-enterobactin; Molybdate; Norfloxacin; Capsular polysaccharide; Lipo-oligosaccharide; Teichoic acid; Hemine; Sparfloxacin; Moxifloxacin; Polymyxin B; Colistin sulfate; Fe2+; Fe3+; Alkanesulfonate; Coelichelin; AI-2; Mannopine; Nickel(2+); N-Formyl-4-amino-5-aminomethyl-2-methylpyrimidine; alpha-1,5-L-Arabinobiose; alpha-1,5-L-Arabinotriose; alpha-1,5-L-Arabinotetraose; Aldotetraouronic acid; Tungstate; D-Galactofuranose; S-Methyl-L-cysteine; Maltotetraose
